Protein modification > targeting peptide maturation > plastid
Selaginella moellendorffii, MapMan bin assignment (PLAZA 5.0)

Identifier: 18.11.3
Parent bin: Protein modification > targeting peptide maturation
Child terms with annotated genes: Protein modification > targeting peptide maturation > plastid > plastidial protease (EGY) (1); Protein modification > targeting peptide maturation > plastid > plastidial inner envelope protease (AraSP) (2); Protein modification > targeting peptide maturation > plastid > carboxy-terminal processing peptidase (CtpA) (4); Protein modification > targeting peptide maturation > plastid > plastidic signal peptidase (PLSP/TPP) (5); Protein modification > targeting peptide maturation > plastid > stromal processing peptidase (SPP) (1)

Protein modification > targeting peptide maturation > plastid > plastidial protease (EGY) (1):
- SMO111G0122

Protein modification > targeting peptide maturation > plastid > plastidial inner envelope protease (AraSP) (2):
SMO163G0076, SMO351G0125

Protein modification > targeting peptide maturation > plastid > carboxy-terminal processing peptidase (CtpA) (4):
- SMO119G0503
- SMO200G0188
- SMO201G0124
- SMO351G0302

Protein modification > targeting peptide maturation > plastid > plastidic signal peptidase (PLSP/TPP) (5):
SMO270G0131, SMO347G0219, SMO244G0024, SMO230G0081, SMO334G0087

Protein modification > targeting peptide maturation > plastid > stromal processing peptidase (SPP) (1):
- SMO117G0011
